3-deoxy-D-manno-octulosonate biosynthesis in Kingella negevensis

Class: Carbohydrate biosynthesis. Proteins placed by automatic annotation (unreviewed entries).

Sub-pathway: 3-deoxy-D-manno-octulosonate from D-ribulose 5-phosphate
Step 2 of 3: 3-deoxy-8-phosphooctulonate synthase (EC 2.5.1.55). Genes: kdsA (KEBURONENSIS_01375, A0A238HGB7)
  D-arabinose 5-phosphate + phosphoenolpyruvate + H2O = 3-deoxy-alpha-D-manno-2-octulosonate-8-phosphate + phosphate [RHEA:14053]
